DNA replication in Cryobacterium psychrophilum

Class: Genetic information processing. Proteins placed by automatic annotation (unreviewed entries).

Member: ribonucleoside-diphosphate reductase (EC 1.17.4.1). Genes: nrdE (E3T53_07515, A0A4Y8KN97), nrdF (E3T53_07520, A0A4Y8KUN9)
  a 2'-deoxyribonucleoside 5'-diphosphate + [thioredoxin]-disulfide + H2O = a ribonucleoside 5'-diphosphate + [thioredoxin]-dithiol [RHEA:23252]
